FoF1-type ATP synthase in Hydrogenibacillus N12

Genome GCF_019645935.1 (Bacilli); 8 of 12 orthologous groups present.

- AtpA, FoF1-type ATP synthase, alpha subunit (COG0056; EC 7.1.2.2): K2M58_RS12065 (WP_220677739.1, 505 aa)
- AtpD, FoF1-type ATP synthase, beta subunit (COG0055; EC 7.1.2.2): K2M58_RS12055 (WP_082718256.1, 475 aa)
- AtpG, FoF1-type ATP synthase, gamma subunit (COG0224; EC 7.1.2.2): K2M58_RS12060 (WP_220677738.1, 304 aa)
- AtpH, FoF1-type ATP synthase, delta subunit (COG0712; EC 7.1.2.2): K2M58_RS12070 (WP_220677740.1, 189 aa)
- AtpC, FoF1-type ATP synthase, epsilon subunit (COG0355; EC 7.1.2.2): K2M58_RS12050 (WP_220677737.1, 142 aa)
- AtpB, FoF1-type ATP synthase, membrane subunit a (COG0356; EC 7.1.2.2): K2M58_RS12085 (WP_220678926.1, 236 aa)
- AtpF, FoF1-type ATP synthase, membrane subunit b or b' (COG0711; EC 7.1.2.2): K2M58_RS12075 (WP_220677741.1, 174 aa)
- AtpE, FoF1-type ATP synthase, membrane subunit c/Archaeal/vacuolar-type H+-ATPase, subunit K (COG0636; EC 7.1.2.2): K2M58_RS12080 (WP_220678925.1, 70 aa)
Not found in this genome: AtpI (COG3312), AtpZ (COG5336), Atp1 (COG5756), AtpR (COG5757)
